Organism: Chlamydomonas reinhardtii
Source: MapMan bin assignment (PLAZA 5.0)

Genes assigned to this bin (1):
- CHLRE_07g352850v5 (uncharacterized protein)

MapMan bin: Protein biosynthesis > organelle machinery > plastidial ribosome > large ribosomal subunit proteome > component psRPL32
Identifier: 17.7.2.1.27
Parent bin: Protein biosynthesis > organelle machinery > plastidial ribosome > large ribosomal subunit proteome
